A KEGG organism pathway
Organism: Zymomonas mobilis subsp. mobilis CP4 = NRRL B-14023 (Prokaryotes > Bacteria > Alphaproteobacteria > Zymomonas)
Projected from a reference pathway through KEGG orthologs, so not all of it need apply to this organism.

Genes:
recJ (A265_00105): Single-stranded-DNA-specific exonuclease recJ [K07462; EC 3.1.-.-]
mutM (A265_00147): Formamidopyrimidine-DNA glycosylase [K10563; EC 3.2.2.23, 4.2.99.18]
A265_00149: uracil-DNA glycosylase, family 4 [K21929; EC 3.2.2.27]
A265_00216: uracil-DNA glycosylase family domain protein [K21929; EC 3.2.2.27]
nth (A265_00583): Endonuclease III [K10773; EC 3.2.2.-, 4.2.99.18]
A265_00884: 3-methyladenine DNA glycosylase/8-oxoguanine DNA glycosylase [K01247; EC 3.2.2.21]
ligA (A265_00898): DNA ligase [K01972; EC 6.5.1.2]
polA (A265_01014): DNA polymerase I [K02335; EC 2.7.7.7]
A265_01462: Endonuclease/Exonuclease/phosphatase family [K01142; EC 3.1.11.2]
mutY (A265_01484): A/G-specific adenine glycosylase [K03575; EC 3.2.2.31]
A265_01512: uracil-DNA glycosylase, family 4 [K21929; EC 3.2.2.27]
A265_01726: Endonuclease/Exonuclease/phosphatase family [K01142; EC 3.1.11.2]

This pathway is Base excision repair - Zymomonas mobilis subsp. mobilis CP4 = NRRL B-14023.
KEGG pathway zmc03410
Class: Genetic Information Processing > Replication and repair

Base excision repair (BER) is the predominant DNA damage repair pathway for the processing of small base lesions, derived from oxidation and alkylation damages. BER is normally defined as DNA repair initiated by lesion-specific DNA glycosylases and completed by either of the two sub-pathways: short-patch BER where only one nucleotide is replaced and long-patch BER where 2-13 nucleotides are replaced. Each sub-pathway of BER relies on the formation of protein complexes that assemble at the site of the DNA lesion and facilitate repair in a coordinated fashion. This process of complex formation appears to provide an increase in specificity and efficiency to the BER pathway, thereby facilitating the maintenance of genome integrity by preventing the accumulation of highly toxic repair intermediates.
